Pyrimidine biosynthesis in Tepidibacter 8C15b

Genome GCF_934924865.1 (Clostridia); 8 of 10 orthologous groups present.

- PyrB, Asparta (COG0540; Hte carbamoyltransferase, catalytic subunit): M2214_RS13465 (WP_248479603.1, 306 aa)
- AllB, Dihydroorotase (COG0044; EC 3.5.2.3): M2214_RS02525 (WP_248482505.1, 426 aa), M2214_RS09375 (WP_248476630.1, 464 aa)
  (S)-dihydroorotate + H2O = N-carbamoyl-L-aspartate + H(+)
- PyrD, Dihydroorotate dehydrogenase (COG0167; EC 1.3.5.2): M2214_RS09380 (WP_248476632.1, 362 aa)
  (S)-dihydroorotate + a quinone = orotate + a quinol
- PyrE, Orotate phosphoribosyltransferase (COG0461; EC 2.4.2.10): M2214_RS02555 (WP_248482515.1, 224 aa)
  orotidine 5'-phosphate + diphosphate = orotate + 5-phospho-alpha-D-ribose 1-diphosphate
- PyrF, Orotidine-5'-phosphate decarboxylase (COG0284; EC 4.1.1.23): M2214_RS02530 (WP_248482507.1, 308 aa)
  orotidine 5'-phosphate + H(+) = UMP + CO2
- Adk, Adenylate kinase (COG0563; EC 2.7.4.3): M2214_RS16475 (WP_248481097.1, 216 aa)
  AMP + ATP = 2 ADP
- PyrH, Uridylate kinase (COG0528; EC 2.7.4.22): M2214_RS10460 (WP_248477349.1, 237 aa)
  UMP + ATP = UDP + ADP
- PyrG, CTP synthase (UTP-ammonia lyase) (COG0504; EC 6.3.4.2): M2214_RS15850 (WP_248480961.1, 531 aa)
  UTP + L-glutamine + ATP + H2O = CTP + L-glutamate + ADP + phosphate + 2 H(+)
Not found in this genome: PyrC (COG0418), Ndk (COG0105)
